Organism: Veronia pacifica. Proteins placed by automatic annotation (unreviewed entries).

Sub-pathway: CDP-diacylglycerol from sn-glycerol 3-phosphate
Step 1 of 3: glycerol-3-phosphate 1-O-acyltransferase (EC 2.3.1.15). Genes: plsB (A8L45_10695, A0A1C3EJ62)
  sn-glycerol 3-phosphate + an acyl-CoA = a 1-acyl-sn-glycero-3-phosphate + CoA [RHEA:15325]
Step 2 of 3: 1-acylglycerol-3-phosphate O-acyltransferase (EC 2.3.1.51). Genes: A8L45_21130 (A0A1C3E9L3), A8L45_04315 (A0A1C3EQ53)
  a 1-acyl-sn-glycero-3-phosphate + an acyl-CoA = a 1,2-diacyl-sn-glycero-3-phosphate + CoA [RHEA:19709]
Step 3 of 3: phosphatidate cytidylyltransferase (EC 2.7.7.41). Genes: A8L45_12460 (A0A1C3EI74)
  a 1,2-diacyl-sn-glycero-3-phosphate + CTP + H(+) = a CDP-1,2-diacyl-sn-glycerol + diphosphate [RHEA:16229]

Pathway: CDP-diacylglycerol biosynthesis (phospholipid metabolism) in Veronia pacifica.
